RNA processing > RNA surveillance > mRNA deadenylation-dependent decay > mRNA decapping complex > regulatory component DCP1
Avicennia marina, MapMan bin assignment (PLAZA 5.0)

Identifier: 16.4.2.2.1
Parent bin: RNA processing > RNA surveillance > mRNA deadenylation-dependent decay > mRNA decapping complex

Genes assigned to this bin (3):
- MSTRG.17699
- MSTRG.21028
- MSTRG.18769
